Organism: Homo sapiens
Evidence: text mining, prediction, high-throughput screens or automatic expansion of pathway diagrams; not curated as such by hand

Text-mined or predicted regulation:
- KLF5 (Krueppel-like factor 5) induces transcription of [this gene product] [ExTRI; PMID 24584857]
- RARA (Retinoic acid receptor alpha) induces transcription of [this gene product] [ExTRI; PMID 22498738]
- Transcription factors without a cited paper, each regulates transcription of [this gene product]: CTCF, EGR1 [PAZAR, DoRothEA confidence D]; SPI1 [ARACNe-GTEx, PAZAR, DoRothEA confidence D]

Target: HK3
Identifier: P52790
Protein name: Hexokinase-3